A KEGG organism pathway
Organism: Phytobacter sp. MRY16-398 (Prokaryotes > Bacteria > Enterobacteria > Phytobacter)
Derived from the reference map by orthology, which does not show that the pathway is active here.

## Reactions
- 2,5-Dichloro-carboxymethylenebut-2-en-4-olide => 2,5-Dichloro-4-oxohex-2-enedioate. 2,5-Dichloro-carboxymethylenebut-2-en-4-olide + H2O <=> 2,5-Dichloro-4-oxohex-2-enedioate (R06835, EC 3.1.1.45). Catalysed by carboxymethylenebutenolidase: MRY16398_54100.
- cis-2-Chloro-4-carboxymethylenebut-2-en-1,4-olide => 2-Chloromaleylacetate. cis-2-Chloro-4-carboxymethylenebut-2-en-1,4-olide + H2O <=> 2-Chloromaleylacetate (R05511, EC 3.1.1.45). Catalysed by carboxymethylenebutenolidase: MRY16398_54100.
- trans-4-Carboxymethylenebut-2-en-4-olide => 2-Maleylacetate. trans-4-Carboxymethylenebut-2-en-4-olide + H2O <=> 2-Maleylacetate (R06838, EC 3.1.1.45). Catalysed by carboxymethylenebutenolidase: MRY16398_54100.
- cis-4-Carboxymethylenebut-2-en-4-olide => 2-Maleylacetate. cis-4-Carboxymethylenebut-2-en-4-olide + H2O <=> 2-Maleylacetate (R03893, EC 3.1.1.45). Catalysed by carboxymethylenebutenolidase: MRY16398_54100.
- Protoanemonin => cis-Acetylacrylate. Protoanemonin + H2O <=> cis-Acetylacrylate (R05510, EC 3.1.1.45). Catalysed by carboxymethylenebutenolidase: MRY16398_54100.
- 2,3,5-Trichlorodienelactone => 2,3,5-Trichloromaleylacetate. 2,3,5-Trichlorodienelactone + H2O <=> 2,3,5-Trichloromaleylacetate (R09136, EC 3.1.1.45). Catalysed by carboxymethylenebutenolidase: MRY16398_54100.

The pathway described above: Chlorocyclohexane and chlorobenzene degradation - Phytobacter sp. MRY16-398
KEGG pathway mety00361
Class: Metabolism > Xenobiotics biodegradation and metabolism
